Coenzyme A biosynthesis in Vibrio xiamenensis

Class: Cofactor biosynthesis. Proteins placed by automatic annotation (unreviewed entries).

Sub-pathway: CoA from (R)-pantothenate
Step 1 of 5: pantothenate kinase (EC 2.7.1.33). Genes: coaA (SAMN04488136_11360, A0A1G8BG84)
  (R)-pantothenate + ATP = (R)-4'-phosphopantothenate + ADP + H(+) [RHEA:16373]
Step 3 of 5: phosphopantothenoylcysteine decarboxylase (EC 4.1.1.36); phosphopantothenate--cysteine ligase (CTP) (EC 6.3.2.5). Genes: coaBC (SAMN04488136_12768, A0A1G8EZK5)
  N-[(R)-4-phosphopantothenoyl]-L-cysteine + H(+) = (R)-4'-phosphopantetheine + CO2 [RHEA:16793]
  (R)-4'-phosphopantothenate + L-cysteine + CTP = N-[(R)-4-phosphopantothenoyl]-L-cysteine + CMP + diphosphate + H(+) [RHEA:19397]
Step 4 of 5: pantetheine-phosphate adenylyltransferase (EC 2.7.7.3). Genes: coaD (SAMN04488136_12759, A0A1G8EZ76)
  (R)-4'-phosphopantetheine + ATP + H(+) = 3'-dephospho-CoA + diphosphate [RHEA:19801]
Step 5 of 5: dephospho-CoA kinase (EC 2.7.1.24). Genes: coaE (SAMN04488136_11539, A0A1G8C595)
  3'-dephospho-CoA + ATP = ADP + CoA + H(+) [RHEA:18245]
